XMP biosynthesis via de novo pathway in Haematobacter genomosp. 1

Class: Purine metabolism. Proteins placed by automatic annotation (unreviewed entries).

Sub-pathway: XMP from IMP
Step 1 of 1: IMP dehydrogenase (EC 1.1.1.205). Genes: guaB (CDV49_07010, A0A212ACW9)
  IMP + NAD(+) + H2O = XMP + NADH + H(+) [RHEA:11708]
